Organism: Pseudogemmobacter humi. Proteins placed by automatic annotation (unreviewed entries).

Sub-pathway: chorismate from D-erythrose 4-phosphate and phosphoenolpyruvate
Step 1 of 7: 3-deoxy-7-phosphoheptulonate synthase (EC 2.5.1.54). Genes: aroG (XINFAN_03363, A0A3P5XVW8)
  D-erythrose 4-phosphate + phosphoenolpyruvate + H2O = 7-phospho-2-dehydro-3-deoxy-D-arabino-heptonate + phosphate [RHEA:14717]
Step 2 of 7: 3-dehydroquinate synthase (EC 4.2.3.4). Genes: aroB (XINFAN_03404, A0A3P5XWX7)
  7-phospho-2-dehydro-3-deoxy-D-arabino-heptonate = 3-dehydroquinate + phosphate [RHEA:21968]
Step 3 of 7: 3-dehydroquinate dehydratase (EC 4.2.1.10). Genes: aroQ (XINFAN_03376, A0A3P5XKR7)
  3-dehydroquinate = 3-dehydroshikimate + H2O [RHEA:21096]
Step 4 of 7: shikimate dehydrogenase (NADP(+)) (EC 1.1.1.25). Genes: aroE (XINFAN_00657, A0A3P5WLU4)
  shikimate + NADP(+) = 3-dehydroshikimate + NADPH + H(+) [RHEA:17737]
Step 5 of 7: shikimate kinase (EC 2.7.1.71). Genes: aroK (XINFAN_03403, A0A3P5XD59)
  shikimate + ATP = 3-phosphoshikimate + ADP + H(+) [RHEA:13121]
Step 6 of 7: 3-phosphoshikimate 1-carboxyvinyltransferase (EC 2.5.1.19). Genes: aroA (XINFAN_03563, A0A3P5XV07)
  3-phosphoshikimate + phosphoenolpyruvate = 5-O-(1-carboxyvinyl)-3-phosphoshikimate + phosphate [RHEA:21256]
Step 7 of 7: chorismate synthase (EC 4.2.3.5). Genes: aroC (XINFAN_00940, A0A3P5WVW3)
  5-O-(1-carboxyvinyl)-3-phosphoshikimate = chorismate + phosphate [RHEA:21020]

Pathway: chorismate biosynthesis (metabolic intermediate biosynthesis) in Pseudogemmobacter humi.
